A KEGG organism pathway
Organism: Aminipila luticellarii (Prokaryotes > Bacteria > Clostridia > Aminipila)
Derived from the reference map by orthology, which does not show that the pathway is active here.

Reactions:
- 4-Aminobutanoate <=> Succinate semialdehyde. 4-Aminobutanoate + 2-Oxoglutarate <=> Succinate semialdehyde + L-Glutamate (R01648, EC 2.6.1.19). Catalysed by 4-aminobutyrate aminotransferase / (S)-3-amino-2-methylpropionate transaminase / 5-aminovalerate transaminase: EQM06_05005.
- L-Glutamate <=> Ammonia + 2-Oxoglutarate. L-Glutamate + NADP+ + H2O <=> 2-Oxoglutarate + Ammonia + NADPH + H+ (R00248, EC 1.4.1.13, 1.4.1.4). Catalysed by glutamate dehydrogenase (NADP+): EQM06_04665; glutamate synthase (NADPH) large chain: EQM06_07410; glutamate synthase (NADPH) small chain: gltA (EQM06_01985), EQM06_07405.
- L-Glutamine + 2-Oxoglutarate => L-Glutamate. 2 L-Glutamate + NADP+ <=> L-Glutamine + 2-Oxoglutarate + NADPH + H+ (R00114, EC 1.4.1.13). Catalysed by glutamate synthase (NADPH) large chain: EQM06_07410; glutamate synthase (NADPH) small chain: gltA, EQM06_07405.
- L-Glutamate => L-Glutamine. ATP + L-Glutamate + Ammonia <=> ADP + Orthophosphate + L-Glutamine (R00253, EC 6.3.1.2). Catalysed by glutamine synthetase: EQM06_07415, EQM06_12420.
- L-Glutamine => Ammonia + L-Glutamate. L-Glutamine + H2O <=> L-Glutamate + Ammonia (R00256, EC 6.3.5.5). Catalysed by carbamoyl-phosphate synthase large subunit: carB (EQM06_09010); carbamoyl-phosphate synthase small subunit: carA (EQM06_09015).
- L-Glutamine => Carbamoyl phosphate. 2 ATP + L-Glutamine + HCO3- + H2O <=> 2 ADP + Orthophosphate + L-Glutamate + Carbamoyl phosphate (R00575, EC 6.3.5.5). Catalysed by carbamoyl-phosphate synthase large subunit: carB; carbamoyl-phosphate synthase small subunit: carA.
- L-Glutamine => D-Glucosamine 6-phosphate. L-Glutamine + D-Fructose 6-phosphate <=> L-Glutamate + D-Glucosamine 6-phosphate (R00768, EC 2.6.1.16). Catalysed by glutamine---fructose-6-phosphate transaminase (isomerizing): glmS (EQM06_01220).
- L-Glutamine => 5-Phosphoribosylamine. 5-Phosphoribosylamine + Diphosphate + L-Glutamate <=> L-Glutamine + 5-Phospho-alpha-D-ribose 1-diphosphate + H2O (R01072, EC 2.4.2.14). Catalysed by amidophosphoribosyltransferase: EQM06_11860.
- L-Aspartate <=> Oxaloacetate. L-Aspartate + 2-Oxoglutarate <=> Oxaloacetate + L-Glutamate (R00355, EC 2.6.1.1). Catalysed by aspartate aminotransferase: EQM06_06145; aspartate aminotransferase: EQM06_02710, EQM06_03840.
- L-Aspartate => L-Asparagine. ATP + L-Aspartate + Ammonia <=> AMP + Diphosphate + L-Asparagine (R00483, EC 6.3.1.1). Catalysed by aspartate--ammonia ligase: EQM06_07880.
- L-Asparagine => L-Aspartate. L-Asparagine + H2O <=> L-Aspartate + Ammonia (R00485, EC 3.5.1.1). Catalysed by L-asparaginase: EQM06_10160.
- L-Aspartate => Fumarate. L-Aspartate <=> Fumarate + Ammonia (R00490, EC 4.3.1.1). Catalysed by aspartate ammonia-lyase: EQM06_06810.
- L-Aspartate <=> D-Aspartate (R00491, EC 5.1.1.13). Catalysed by aspartate racemase: EQM06_06880, EQM06_07540.
- L-Aspartate => N6-(1,2-Dicarboxyethyl)-AMP. GTP + IMP + L-Aspartate <=> GDP + Orthophosphate + N6-(1,2-Dicarboxyethyl)-AMP (R01135, EC 6.3.4.4). Catalysed by adenylosuccinate synthase: EQM06_00505.
- N6-(1,2-Dicarboxyethyl)-AMP => Fumarate. N6-(1,2-Dicarboxyethyl)-AMP <=> Fumarate + AMP (R01083, EC 4.3.2.2). Catalysed by adenylosuccinate lyase: EQM06_00500.
- L-Aspartate => N-Carbamoyl-L-aspartate. Carbamoyl phosphate + L-Aspartate <=> Orthophosphate + N-Carbamoyl-L-aspartate (R01397, EC 2.1.3.2). Catalysed by aspartate carbamoyltransferase catalytic subunit: pyrB (EQM06_04200); aspartate carbamoyltransferase regulatory subunit: EQM06_04205.
- L-Aspartate => N-(L-Arginino)succinate. ATP + L-Citrulline + L-Aspartate <=> AMP + Diphosphate + N-(L-Arginino)succinate (R01954, EC 6.3.4.5). Catalysed by argininosuccinate synthase: EQM06_04520.
- N-(L-Arginino)succinate => Fumarate. N-(L-Arginino)succinate <=> Fumarate + L-Arginine (R01086, EC 4.3.2.1). Catalysed by argininosuccinate lyase: argH (EQM06_11680).

The pathway described above: Alanine, aspartate and glutamate metabolism - Aminipila luticellarii
KEGG pathway amij00250
Class: Metabolism > Amino acid metabolism
